Homologous recombination - Desulfobulbus oralis
KEGG pathway deo03440
Organism: Desulfobulbus oralis (Prokaryotes > Bacteria > Thermodesulfobacteriota > Desulfobulbus)
Projected from a reference pathway through KEGG orthologs, so not all of it need apply to this organism.
Class: Genetic Information Processing > Replication and repair

## Genes
  CAY53_09180: single-stranded-DNA-specific exonuclease RecJ [K07462; EC 3.1.-.-]
  CAY53_06290: single-stranded DNA-binding protein [K03111]
  CAY53_10265: DNA repair protein RecO [K03584]
  CAY53_04350: recombination protein RecR [K06187]
  CAY53_10220: recombinase RecA [K03553]
  CAY53_11100: DNA polymerase I [K02335; EC 2.7.7.7]
  CAY53_01465: Holliday junction branch migration protein RuvA [K03550]
  CAY53_01460: Holliday junction branch migration DNA helicase RuvB [K03551; EC 5.6.2.4]
  CAY53_01470: crossover junction endodeoxyribonuclease RuvC [K01159; EC 3.1.21.10]
  CAY53_05380: transcriptional regulator [K03655; EC 5.6.2.4]
  CAY53_01945: exodeoxyribonuclease V subunit beta [K03582; EC 3.1.11.5]
  CAY53_01940: exodeoxyribonuclease V subunit gamma [K03583; EC 3.1.11.5]
  CAY53_01950: exodeoxyribonuclease V subunit alpha [K03581; EC 3.1.11.5]
  CAY53_06075: DNA polymerase III subunit alpha [K02337; EC 2.7.7.7]
  CAY53_03090: DNA polymerase III subunit beta [K02338; EC 2.7.7.7]
  CAY53_04360: hypothetical protein [K02343; EC 2.7.7.7]
  CAY53_08055: hypothetical protein [K02340; EC 2.7.7.7]
  CAY53_03780: DNA polymerase III subunit delta' [K02341; EC 2.7.7.7]
  CAY53_03900: hypothetical protein [K02342; EC 2.7.7.7]
  CAY53_06900: primosomal protein N' [K04066; EC 5.6.2.4]
